One subsystem of EMBL GEMs Fibrobacter intestinalis ATCC 43854, a genome-scale metabolic model of Fibrobacter intestinalis ATCC 43854: 9 reactions and 6 genes.
The model file names no subsystems; reactions are grouped by the subsystem or pathway that their identifiers have in BiGG, VMH, KEGG or MetaCyc, so a group may be only a fragment of its pathway.

reaction | equation | compartment | EC | gene rule | PMID
Murein D,D-carboxypeptidase (murein5p3p) (periplasm) | H2O + Two linked disacharide pentapeptide and tripeptide murein units (uncrosslinked, middle of chain) → D-Alanine + Two linked disacharide tetrapeptide and tripeptide murein units (uncrosslinked, middle of chain) | periplasm | 3.4.16.4 | - | -
Murein polymerizing transglycosylase | 2 Undecaprenyl-diphospho-N-acetylmuramoyl-(N-acetylglucosamine)-L-ala-D-glu-meso-2,6-diaminopimeloyl-D-ala-D-ala [cytosol] → 2 H+ [cytosol] + 2 Undecaprenyl diphosphate [cytosol] + Two linked disacharide pentapeptide murein units (uncrosslinked, middle of chain) [periplasm] | several | - | WP_078776181.1 or WP_078777052.1 or WP_078777081.1 or (WP_078776181.1 and WP_078776675.1) or (WP_078776675.1 and WP_078777081.1) | -
Murein crosslinking transpeptidase 1A:(A2pm->D-ala) (periplasm) | Two linked disacharide pentapeptide murein units (uncrosslinked, middle of chain) → D-Alanine + Two disacharide linked murein units, pentapeptide crosslinked tetrapeptide (A2pm->D-ala) (middle of chain) | periplasm | - | WP_078775983.1 or WP_078776181.1 or WP_078776980.1 or WP_078777081.1 | -
Murein D,D-carboxypeptidase (murein5px4p) (periplasm) | H2O + Two disacharide linked murein units, pentapeptide crosslinked tetrapeptide (A2pm->D-ala) (middle of chain) → D-Alanine + Two disacharide linked murein units, tetrapeptide corsslinked tetrapeptide (A2pm->D-ala) (middle of chain) | periplasm | 3.4.16.4 | - | -
Murein crosslinking transpeptidase 1B:(A2pm->A2pm) (periplasm) | Two linked disacharide pentapeptide murein units (uncrosslinked, middle of chain) → D-Alanyl-D-alanine + Two disacharide linked murein units, pentapeptide corsslinked tripeptide (A2pm->A2pm) (middle of chain) | periplasm | - | WP_078775983.1 or WP_078776181.1 or WP_078776980.1 or WP_078777081.1 | -
Murein L,D-carboxypeptidase (murein5px3p) (periplasm) | H2O + Two disacharide linked murein units, pentapeptide corsslinked tripeptide (A2pm->A2pm) (middle of chain) → D-Alanyl-D-alanine + Two disacharide linked murein units, tripeptide crosslinked tripeptide (A2pm->A2pm) (middle of chain) | periplasm | 3.4.17.13 | - | -
Murein polymerizing transglycosylase 2 (three linked units) | Undecaprenyl-diphospho-N-acetylmuramoyl-(N-acetylglucosamine)-L-ala-D-glu-meso-2,6-diaminopimeloyl-D-ala-D-ala [cytosol] + Two linked disacharide pentapeptide murein units (uncrosslinked, middle of chain) [periplasm] → H+ [cytosol] + Undecaprenyl diphosphate [cytosol] + Three linked disacharide pentapeptide murein units (uncrosslinked, middle of chain) [periplasm] | several | - | WP_078776181.1 or WP_078777081.1 or (WP_078776181.1 and WP_078776675.1) or (WP_078776675.1 and WP_078777081.1) | -
Murein crosslinking transpeptidase 1A:(A2pm->D-ala) (periplasm) | Three linked disacharide pentapeptide murein units (uncrosslinked, middle of chain) → 2 D-Alanine + Three disacharide linked murein units (pentapeptide crosslinked tetrapeptide (A2pm->D-ala) tetrapeptide corsslinked tetrapeptide (A2pm->D-ala)) (middle of chain) | periplasm | - | WP_078775983.1 or WP_078776181.1 or WP_078776980.1 or WP_078777081.1 | -
Murein D,D-carboxypeptidase (murein5px4px4p) (periplasm) | H2O + Three disacharide linked murein units (pentapeptide crosslinked tetrapeptide (A2pm->D-ala) tetrapeptide corsslinked tetrapeptide (A2pm->D-ala)) (middle of chain) → D-Alanine + Three disacharide linked murein units (tetrapeptide crosslinked tetrapeptide (A2pm->D-ala) & tetrapeptide corsslinked tetrapeptide (A2pm->D-ala)) (middle of chain) | periplasm | 3.4.16.4 | - | -

Genes: WP_078775983.1, WP_078776181.1, WP_078776980.1, WP_078777081.1, WP_078777052.1, WP_078776675.1

Subsystem: Murein Biosynthesis